Organism: Kalanchoe laxiflora
Source: PlantRegMap
Method: promoter scan with the factor's binding motif, no further support

Genes with the motif in their promoter (457):
Kaladp0001s0034, Kaladp0001s0066, Kaladp0001s0155, Kaladp0001s0207, Kaladp0003s0011, Kaladp0003s0028, Kaladp0003s0040, Kaladp0005s0065, Kaladp0006s0036, Kaladp0006s0046, Kaladp0006s0047, Kaladp0007s0038, Kaladp0008s0042, Kaladp0008s0046, Kaladp0008s0176, Kaladp0008s0291, Kaladp0008s0320, Kaladp0008s0336, Kaladp0008s0356, Kaladp0008s0482, Kaladp0008s0582, Kaladp0008s0775, Kaladp0008s0776, Kaladp0008s0811, Kaladp0008s0866,
Kaladp0008s0878, Kaladp0009s0066, Kaladp0009s0067, Kaladp0010s0033, Kaladp0010s0084, Kaladp0010s0098, Kaladp0010s0135, Kaladp0010s0137, Kaladp0010s0138, Kaladp0010s0139, Kaladp0010s0152, Kaladp0010s0162, Kaladp0010s0189, Kaladp0011s0012, Kaladp0011s0018, Kaladp0011s0086, Kaladp0011s0265, Kaladp0011s0342, Kaladp0011s0344, Kaladp0011s0408, Kaladp0011s0410, Kaladp0011s0415, Kaladp0011s0582, Kaladp0011s0648, Kaladp0011s1115,
Kaladp0011s1120, Kaladp0012s0043, Kaladp0012s0077, Kaladp0012s0104, Kaladp0012s0106, Kaladp0014s0027, Kaladp0015s0018, Kaladp0015s0043, Kaladp0015s0091, Kaladp0015s0094, Kaladp0015s0138, Kaladp0015s0166, Kaladp0016s0073, Kaladp0016s0090, Kaladp0016s0170, Kaladp0016s0201, Kaladp0016s0257, Kaladp0016s0337, Kaladp0016s0338, Kaladp0018s0022, Kaladp0018s0058, Kaladp0018s0083, Kaladp0018s0142, Kaladp0018s0228, Kaladp0018s0263,
Kaladp0018s0304, Kaladp0019s0056, Kaladp0020s0072, Kaladp0020s0111, Kaladp0020s0156, Kaladp0020s0204, Kaladp0021s0007, Kaladp0021s0021, Kaladp0022s0127, Kaladp0022s0235, Kaladp0023s0092, Kaladp0024s0060, Kaladp0024s0123, Kaladp0024s0124, Kaladp0024s0211, Kaladp0024s0307, Kaladp0024s0439, Kaladp0024s0464, Kaladp0024s0493, Kaladp0024s0535, Kaladp0024s0751, Kaladp0024s0800, Kaladp0024s0892, Kaladp0024s0898, Kaladp0026s0050,
Kaladp0026s0059, Kaladp0026s0114, Kaladp0026s0126, Kaladp0027s0005, Kaladp0027s0030, Kaladp0027s0081, Kaladp0027s0085, Kaladp0027s0086, Kaladp0029s0033, Kaladp0029s0113, Kaladp0030s0117, Kaladp0031s0007, Kaladp0031s0032, Kaladp0031s0095, Kaladp0031s0143, Kaladp0031s0144, Kaladp0031s0169, Kaladp0032s0142, Kaladp0032s0169, Kaladp0032s0180, Kaladp0032s0216, Kaladp0032s0285, Kaladp0032s0293, Kaladp0033s0001, Kaladp0033s0002,
Kaladp0033s0059, Kaladp0033s0156, Kaladp0033s0167, Kaladp0033s0184, Kaladp0033s0242, Kaladp0034s0035, Kaladp0034s0055, Kaladp0034s0126, Kaladp0034s0178, Kaladp0034s0198, Kaladp0034s0237, Kaladp0035s0005, Kaladp0035s0048, Kaladp0036s0002, Kaladp0036s0082, Kaladp0036s0117, Kaladp0036s0149, Kaladp0036s0170, Kaladp0036s0204, Kaladp0036s0294, Kaladp0036s0301, Kaladp0037s0074, Kaladp0037s0182, Kaladp0037s0204, Kaladp0037s0208,
Kaladp0037s0260, Kaladp0037s0349, Kaladp0037s0466, Kaladp0038s0043, Kaladp0038s0084, Kaladp0038s0109, Kaladp0039s0008, Kaladp0039s0080, Kaladp0039s0122, Kaladp0039s0133, Kaladp0039s0169, Kaladp0039s0170, Kaladp0039s0171, Kaladp0039s0327, Kaladp0039s0359, Kaladp0039s0362, Kaladp0039s0372, Kaladp0039s0393, Kaladp0039s0607, Kaladp0040s0081, Kaladp0040s0234, Kaladp0040s0263, Kaladp0040s0282, Kaladp0040s0294, Kaladp0040s0295,
Kaladp0040s0354, Kaladp0040s0410, Kaladp0040s0444, Kaladp0040s0688, Kaladp0040s0738, Kaladp0042s0080, Kaladp0042s0094, Kaladp0042s0152, Kaladp0042s0186, Kaladp0042s0335, Kaladp0043s0181, Kaladp0043s0182, Kaladp0043s0233, Kaladp0044s0036, Kaladp0045s0025, Kaladp0045s0030, Kaladp0045s0096, Kaladp0045s0116, Kaladp0045s0213, Kaladp0045s0376, Kaladp0045s0505, Kaladp0046s0088, Kaladp0047s0088, Kaladp0047s0099, Kaladp0047s0126,
Kaladp0048s0074, Kaladp0048s0086, Kaladp0048s0098, Kaladp0048s0167, Kaladp0048s0168, Kaladp0048s0528, Kaladp0048s0539, Kaladp0048s0542, Kaladp0048s0555, Kaladp0048s0655, Kaladp0048s0696, Kaladp0048s0712, Kaladp0048s0734, Kaladp0048s0823, Kaladp0048s0921, Kaladp0048s0924, Kaladp0050s0038, Kaladp0050s0074, Kaladp0050s0165, Kaladp0050s0189, Kaladp0050s0214, Kaladp0050s0234, Kaladp0051s0033, Kaladp0051s0046, Kaladp0053s0079,
Kaladp0053s0118, Kaladp0053s0240, Kaladp0053s0273, Kaladp0053s0338, Kaladp0053s0459, Kaladp0053s0478, Kaladp0053s0498, Kaladp0053s0636, Kaladp0055s0035, Kaladp0055s0088, Kaladp0055s0138, Kaladp0055s0211, Kaladp0055s0350, Kaladp0055s0515, Kaladp0055s0521, Kaladp0055s0523, Kaladp0056s0069, Kaladp0056s0110, Kaladp0057s0017, Kaladp0057s0057, Kaladp0057s0108, Kaladp0058s0232, Kaladp0058s0258, Kaladp0058s0329, Kaladp0058s0361,
Kaladp0058s0606, Kaladp0058s0662, Kaladp0059s0024, Kaladp0059s0182, Kaladp0059s0225, Kaladp0059s0248, Kaladp0060s0019, Kaladp0060s0088, Kaladp0060s0146, Kaladp0060s0147, Kaladp0060s0260, Kaladp0060s0411, Kaladp0060s0461, Kaladp0061s0002, Kaladp0061s0044, Kaladp0061s0098, Kaladp0061s0099, Kaladp0061s0154, Kaladp0062s0127, Kaladp0062s0149, Kaladp0062s0175, Kaladp0062s0176, Kaladp0064s0068, Kaladp0064s0119, Kaladp0066s0115,
Kaladp0067s0033, Kaladp0067s0050, Kaladp0067s0063, Kaladp0067s0159, Kaladp0068s0084, Kaladp0068s0090, Kaladp0068s0153, Kaladp0068s0196, Kaladp0068s0240, Kaladp0068s0242, Kaladp0068s0264, Kaladp0068s0290, Kaladp0068s0332, Kaladp0068s0353, Kaladp0069s0040, Kaladp0071s0021, Kaladp0071s0340, Kaladp0071s0376, Kaladp0071s0445, Kaladp0073s0043, Kaladp0073s0096, Kaladp0073s0141, Kaladp0075s0055, Kaladp0075s0056, Kaladp0075s0073,
Kaladp0076s0099, Kaladp0076s0171, Kaladp0076s0221, Kaladp0076s0278, Kaladp0076s0328, Kaladp0076s0331, Kaladp0076s0363, Kaladp0076s0425, Kaladp0079s0023, Kaladp0079s0048, Kaladp0079s0104, Kaladp0079s0112, Kaladp0079s0187, Kaladp0080s0141, Kaladp0081s0037, Kaladp0081s0047, Kaladp0081s0051, Kaladp0081s0052, Kaladp0081s0113, Kaladp0081s0127, Kaladp0081s0128, Kaladp0081s0144, Kaladp0081s0154, Kaladp0081s0179, Kaladp0081s0268,
Kaladp0081s0272, Kaladp0081s0337, Kaladp0081s0390, Kaladp0082s0002, Kaladp0082s0065, Kaladp0082s0121, Kaladp0082s0132, Kaladp0082s0156, Kaladp0083s0007, Kaladp0083s0047, Kaladp0083s0054, Kaladp0084s0068, Kaladp0085s0018, Kaladp0085s0099, Kaladp0085s0113, Kaladp0086s0011, Kaladp0086s0037, Kaladp0086s0052, Kaladp0086s0066, Kaladp0087s0037, Kaladp0087s0081, Kaladp0087s0093, Kaladp0087s0106, Kaladp0087s0145, Kaladp0087s0184,
Kaladp0088s0101, Kaladp0089s0004, Kaladp0090s0076, Kaladp0091s0013, Kaladp0091s0165, Kaladp0092s0022, Kaladp0092s0231, Kaladp0093s0043, Kaladp0093s0099, Kaladp0094s0007, Kaladp0094s0080, Kaladp0095s0040, Kaladp0095s0077, Kaladp0095s0079, Kaladp0095s0096, Kaladp0095s0114, Kaladp0095s0149, Kaladp0095s0171, Kaladp0095s0299, Kaladp0095s0446, Kaladp0095s0588, Kaladp0095s0647, Kaladp0095s0660, Kaladp0095s0668, Kaladp0095s0745,
Kaladp0095s0793, Kaladp0096s0034, Kaladp0096s0140, Kaladp0097s0003, Kaladp0098s0164, Kaladp0098s0198, Kaladp0098s0255, Kaladp0099s0104, Kaladp0099s0119, Kaladp0099s0129, Kaladp0100s0002, Kaladp0100s0023, Kaladp0100s0027, Kaladp0100s0064, Kaladp0100s0065, Kaladp0101s0021, Kaladp0101s0095, Kaladp0101s0096, Kaladp0101s0123, Kaladp0101s0132, Kaladp0101s0247, Kaladp0101s0312, Kaladp0102s0009, Kaladp0108s0008, Kaladp0131s0042,
Kaladp0150s0001, Kaladp0168s0017, Kaladp0168s0018, Kaladp0172s0027, Kaladp0185s0001, Kaladp0192s0008, Kaladp0192s0047, Kaladp0272s0002, Kaladp0349s0001, Kaladp0395s0026, Kaladp0418s0002, Kaladp0418s0014, Kaladp0424s0009, Kaladp0427s0011, Kaladp0427s0021, Kaladp0442s0014, Kaladp0472s0030, Kaladp0476s0003, Kaladp0488s0013, Kaladp0520s0003, Kaladp0520s0006, Kaladp0550s0022, Kaladp0550s0051, Kaladp0550s0058, Kaladp0582s0001,
Kaladp0630s0003, Kaladp0630s0004, Kaladp0630s0006, Kaladp0630s0007, Kaladp0630s0058, Kaladp0671s0009, Kaladp0674s0076, Kaladp0674s0143, Kaladp0674s0194, Kaladp0747s0013, Kaladp0760s0002, Kaladp0779s0003, Kaladp0833s0005, Kaladp0839s0009, Kaladp0840s0029, Kaladp0864s0009, Kaladp0867s0003, Kaladp0867s0012, Kaladp0867s0049, Kaladp0868s0007, Kaladp0902s0001, Kaladp0909s0001, Kaladp0979s0008, Kaladp0979s0009, Kaladp0996s0012,
Kaladp1006s0015, Kaladp1183s0001, Kaladp1262s0006, Kaladp1277s0005, Kaladp1298s0007, Kaladp1308s0002, Kaladp1314s0008

Regulon: Kaladp0043s0006 targets
